A KEGG organism pathway
Organism: Gemmobacter fulvus (Prokaryotes > Bacteria > Alphaproteobacteria > Gemmobacter)
Genes are placed on KEGG's reference pathway by orthology. The organism may not use every step.

Genes:
  rpoB (KM031_12020): DNA-directed RNA polymerase subunit beta [K03043; EC 2.7.7.6]
  rpoC (KM031_12025): DNA-directed RNA polymerase subunit beta' [K03046; EC 2.7.7.6]
  KM031_12200: DNA-directed RNA polymerase subunit alpha [K03040; EC 2.7.7.6]
  rpoZ (KM031_11625): DNA-directed RNA polymerase subunit omega [K03060; EC 2.7.7.6]

This pathway is RNA polymerase - Gemmobacter fulvus.
KEGG pathway gfu03020
Class: Genetic Information Processing > Transcription
